A KEGG organism pathway
Organism: Candidatus Mycalebacterium zealandia (Prokaryotes > Bacteria > Thermodesulfobacteriota > Mycalebacterium)
Derived from the reference map by orthology, which does not show that the pathway is active here.
Only part of this genome's gene assignments is listed here.

Reactions
- UDP-N-acetyl-alpha-D-glucosamine => UDP-N-acetyl-3-(1-carboxyvinyl)-D-glucosamine. Phosphoenolpyruvate + UDP-N-acetyl-alpha-D-glucosamine <=> UDP-N-acetyl-3-(1-carboxyvinyl)-D-glucosamine + Orthophosphate (R00660, EC 2.5.1.7). Catalysed by UDP-N-acetylglucosamine 1-carboxyvinyltransferase: murA (GKS04_01675).
- UDP-N-acetyl-3-(1-carboxyvinyl)-D-glucosamine => UDP-N-acetylmuramate. UDP-N-acetylmuramate + NAD+ <=> UDP-N-acetyl-3-(1-carboxyvinyl)-D-glucosamine + NADH + H+ (R03191, EC 1.3.1.98). Catalysed by UDP-N-acetylmuramate dehydrogenase: murB (GKS04_00295).
- UDP-N-acetylmuramoyl-L-alanine => UDP-N-acetylmuramoyl-L-alanyl-D-glutamate. ATP + UDP-N-acetylmuramoyl-L-alanine + D-Glutamate <=> ADP + Orthophosphate + UDP-N-acetylmuramoyl-L-alanyl-D-glutamate (R02783, EC 6.3.2.9). Catalysed by UDP-N-acetylmuramoylalanine--D-glutamate ligase: murD (GKS04_00315).
- UDP-N-acetylmuramoyl-L-alanyl-gamma-D-glutamyl-L-lysine + D-Alanyl-D-alanine => UDPMurNAc(oyl-L-Ala-D-gamma-Glu-L-Lys-D-Ala-D-Ala). ATP + UDP-N-acetylmuramoyl-L-alanyl-gamma-D-glutamyl-L-lysine + D-Alanyl-D-alanine <=> ADP + Orthophosphate + UDPMurNAc(oyl-L-Ala-D-gamma-Glu-L-Lys-D-Ala-D-Ala) (R04573, EC 6.3.2.10). Catalysed by UDP-N-acetylmuramoyl-tripeptide--D-alanyl-D-alanine ligase: murF (GKS04_00325).
- MurAc(oyl-L-Ala-D-gamma-Glu-L-Lys-D-Ala-D-Ala)-diphospho-undecaprenol => Undecaprenyl-diphospho-N-acetylmuramoyl-(N-acetylglucosamine)-L-alanyl-gamma-D-glutamyl-L-lysyl-D-alanyl-D-alanine. MurAc(oyl-L-Ala-D-gamma-Glu-L-Lys-D-Ala-D-Ala)-diphospho-undecaprenol + UDP-N-acetyl-alpha-D-glucosamine <=> Undecaprenyl-diphospho-N-acetylmuramoyl-(N-acetylglucosamine)-L-alanyl-gamma-D-glutamyl-L-lysyl-D-alanyl-D-alanine + UDP (R05662, EC 2.4.1.227). Catalysed by UDP-N-acetylglucosamine--N-acetylmuramyl-(pentapeptide) pyrophosphoryl-undecaprenol N-acetylglucosamine transferase: murG (GKS04_00305).
- UDP-N-acetylmuramoyl-L-alanyl-gamma-D-glutamyl-meso-2,6-diaminopimelate + D-Alanyl-D-alanine => UDP-N-acetylmuramoyl-L-alanyl-D-glutamyl-6-carboxy-L-lysyl-D-alanyl-D-alanine. ATP + UDP-N-acetylmuramoyl-L-alanyl-gamma-D-glutamyl-meso-2,6-diaminopimelate + D-Alanyl-D-alanine <=> ADP + Orthophosphate + UDP-N-acetylmuramoyl-L-alanyl-D-glutamyl-6-carboxy-L-lysyl-D-alanyl-D-alanine (R04617, EC 6.3.2.10). Catalysed by UDP-N-acetylmuramoyl-tripeptide--D-alanyl-D-alanine ligase: murF.
- Undecaprenyl-diphospho-N-acetylmuramoyl-L-alanyl-D-glutamyl-meso-2,6-diaminopimeloyl-D-alanyl-D-alanine => Undecaprenyl-diphospho-N-acetylmuramoyl-(N-acetylglucosamine)-L-alanyl-D-glutamyl-meso-2,6-diaminopimeloyl-D-alanyl-D-alanine. Undecaprenyl-diphospho-N-acetylmuramoyl-L-alanyl-D-glutamyl-meso-2,6-diaminopimeloyl-D-alanyl-D-alanine + UDP-N-acetyl-alpha-D-glucosamine <=> Undecaprenyl-diphospho-N-acetylmuramoyl-(N-acetylglucosamine)-L-alanyl-D-glutamyl-meso-2,6-diaminopimeloyl-D-alanyl-D-alanine + UDP (R05032, EC 2.4.1.227). Catalysed by UDP-N-acetylglucosamine--N-acetylmuramyl-(pentapeptide) pyrophosphoryl-undecaprenol N-acetylglucosamine transferase: murG.
- UDP-N-acetyl-3-(1-carboxyvinyl)-D-glucosamine => UDP-N-acetylmuramate. UDP-N-acetylmuramate + NADP+ <=> UDP-N-acetyl-3-(1-carboxyvinyl)-D-glucosamine + NADPH + H+ (R03192, EC 1.3.1.98). Catalysed by UDP-N-acetylmuramate dehydrogenase: murB.
- trans,trans-Farnesyl diphosphate => di-trans,poly-cis-Undecaprenyl diphosphate. trans,trans-Farnesyl diphosphate + 8 Isopentenyl diphosphate <=> di-trans,poly-cis-Undecaprenyl diphosphate + 8 Diphosphate (R06447, EC 2.5.1.31). Catalysed by undecaprenyl diphosphate synthase: uppS (GKS04_05905).
- di-trans,poly-cis-Undecaprenyl diphosphate => di-trans,poly-cis-Undecaprenyl phosphate. di-trans,poly-cis-Undecaprenyl diphosphate + H2O <=> di-trans,poly-cis-Undecaprenyl phosphate + Orthophosphate (R05627, EC 3.6.1.27). Catalysed by undecaprenyl-diphosphatase: GKS04_01955.

Other genes on the map
- ftsW (GKS04_00310): peptidoglycan glycosyltransferase [K03588; EC 2.4.99.28]

The pathway described above: Peptidoglycan biosynthesis - Candidatus Mycalebacterium zealandia
KEGG pathway mzl00550
Class: Metabolism > Glycan biosynthesis and metabolism
